Aromatic Compounds Degradation, B Ketoadipate pathway in Actinokineospora spheciospongiae EG49
Subsystem of EMBL GEMs Actinokineospora spheciospongiae EG49, a genome-scale metabolic model of Actinokineospora spheciospongiae EG49. It holds 6 reactions and 7 genes.
The model file names no subsystems; reactions are grouped by the subsystem or pathway that their identifiers have in BiGG, VMH, KEGG or MetaCyc, so a group may be only a fragment of its pathway.

1. Vanillateoxygen oxidoreductase  demethylating, EC 1.14.13.82
   H+ + NADH + O2 + Vanillate → Formaldehyde + H2O + NAD+ + 3,4-Dihydroxybenzoate  (cytosol)
   Genes: WP_035283875.1 and WP_052020827.1

2. Protocatechuate 3 4 dioxygenase, EC 1.13.11.3
   O2 + 3,4-Dihydroxybenzoate → 2 H+ + Cis,cis-Butadiene-1,2,4-tricarboxylate  (cytosol)

3. MUCCY kt, EC 5.5.1.2
   H+ + Cis,cis-Butadiene-1,2,4-tricarboxylate → 4-Carboxymuconolactone  (cytosol)

4. 4CMLCL kt, EC 4.1.1.44
   H+ + 4-Carboxymuconolactone → CO2 + 5-Oxo-4,5-dihydrofuran-2-acetate  (cytosol)
   Genes: WP_084175273.1

5. 3-oxoadipate enol-lactone hydrolase, EC 3.1.1.24
   H2O + 5-Oxo-4,5-dihydrofuran-2-acetate → H+ + 3-Oxoadipate  (cytosol)
   Genes: WP_035290451.1 or WP_052021666.1

6. 3-oxoadipate CoA-transferase, EC 2.8.3.6
   Succinyl-CoA + 3-Oxoadipate → 3-Oxoadipyl-CoA + Succinate  (cytosol)
   Genes: WP_035284358.1 and WP_035284359.1